Root angle formation: elongation and curvature response

Organism: Medicago truncatula
Source: Plant Reactome R-MTR-9916190; GO: gravitropism (GO:0009630)

Inferred computationally, by protein orthology, from the curated rice pathway; names of forms and residue numbers follow that pathway's proteins.

Parent pathway: Root gravitropism
Sub-pathways:
- Reactive oxygen species (ROS) homeostasis

Steps (the source gives no order; links and order are inferred where one step's product is used by another):

(1) transport of OsEGT2 from cytosol to nucleus
Equation: LOC11433939 [cytosol] → LOC11433939 [nucleoplasm]
Followed by: step 2, step 3, step 4

(2) Interaction between OsEGT2 and OsHMT
Equation: LOC11433939 + LOC25485436 → OsEGT2-OsHMT
Takes place in: nucleoplasm
Where:
  OsEGT2-OsHMT = complex of LOC11433939

(3) Interaction between OsEGT2 and OsGXM
Equation: LOC11433939 + LOC11409087 → OsEGT2-OsGXM
Takes place in: nucleoplasm
Where:
  OsEGT2-OsGXM = complex of LOC11433939, LOC11409087

(4) Oligomerization of OsEGT2
Equation: 8 LOC11433939 → EGT2TF complex
Takes place in: nucleoplasm
Where:
  EGT2TF complex = complex of 8 LOC11433939

(5) Expression of OsDrAp2
Outputs: Homologues of OsDrAp2
Takes place in: nucleoplasm
Where:
  Homologues of OsDrAp2 = any of LOC11430503, LOC25488573

(6) phosphorylation of OsEGT2
Equation: LOC11433939 + ATP → ADP + phospho-gene33712 (LOC11433939) + H+
Takes place in: cytosol
Enzyme or catalyst: CPK3 (LOC25498764) [plasma membrane], obsolete calcium-dependent protein kinase activity
Where:
  phospho-gene33712 (LOC11433939): with O-phospho-L-serine

(7) cell wall loosening by expansins
Equation: Cell Wall Martix [plant-type cell wall] → XXXG xyloglucan [Golgi lumen] + (1,4-beta-D-glucan) [plant-type cell wall]
Enzyme or catalyst: Homologues of OsEXPA3 [extracellular region], structural constituent of cell wall
Where:
  XXXG xyloglucan = XXXG xylogulcan
  Homologues of OsEXPA3 = any of OsEXPA3 (LOC11433603), OsEXPA3 (LOC25484717)

(8) Expression of OsEGT1
Outputs: Homologues of OsEGT1
Takes place in: nucleoplasm
Where:
  Homologues of OsEGT1 = any of OsEGT1 (gene48515), OsEGT1 (LOC11412143), OsEGT1 (LOC25482157)

Genes (sub-pathways included) (21): LOC11406426, LOC11409087, LOC11409538, LOC11412115, LOC11412143, LOC11430503, LOC11432262, LOC11433603, LOC11433939, LOC11434624, LOC25482157, LOC25483199, LOC25484717, LOC25485436, LOC25486566, LOC25488573, LOC25489595, LOC25489848, LOC25498764, LOC25502123, gene48515
Oryza sativa Japonica Group genes: CPK13, CPK5, RBOHE, RBOHF